L-valine degradation in Roseovarius lutimaris

Class: Amino-acid degradation. Proteins placed by automatic annotation (unreviewed entries).

Member: 3-hydroxyisobutyrate dehydrogenase (EC 1.1.1.31). Genes: SAMN04487859_10789 (A0A1I5B6B8)
  3-hydroxy-2-methylpropanoate + NAD(+) = 2-methyl-3-oxopropanoate + NADH + H(+) [RHEA:17681]
